One subsystem of AGORA2 Leuconostoc argentinum KCTC 3773, a genome-scale metabolic model of Leuconostoc argentinum KCTC 3773, version 2.01: 23 reactions and 16 genes.
Reactions are grouped by the subsystem they have in other AGORA2 strains.

1. Carbamoyl-Phosphate Synthase (Glutamine-Hydrolysing), EC 6.3.5.5
   2 ATP + L-glutamine + H2O + Bicarbonate -> 2 ADP + Carbamoyl phosphate + L-glutamate + 2 H+ + phosphate  (cytoplasm)
   Genes: 886872.3.557_1.peg or 886872.3.558_4.peg or 886872.3.628_1.peg or 886872.3.629_4.peg

2. aspartate carbamoyltransferase, EC 2.1.3.2
   L-aspartate + Carbamoyl phosphate -> N-Carbamoyl-L-aspartate + H+ + phosphate  (cytoplasm)
   Genes: 886872.3.631_5.peg

3. Dihydroorotase, EC 3.5.2.3
   (S)-dihydroorotate + H2O <-> N-Carbamoyl-L-aspartate + H+  (cytoplasm)
   Genes: 886872.3.630_6.peg

4. CTP Synthase (Glutamine), EC 6.3.4.2
   ATP + L-glutamine + H2O + UTP -> ADP + CTP + L-glutamate + 2 H+ + phosphate  (cytoplasm)
   Genes: 886872.3.300_19.peg

5. Fumarate dependent DHORD, EC 1.3.98.1
   (S)-dihydroorotate + Fumarate -> Orotate + Succinate  (cytoplasm)
   Genes: 886872.3.1543_9.peg or 886872.3.627_9.peg

6. Orotidine-5-phosphate pyrophosphate phosphoribosyltransferase, EC 2.4.2.10
   Orotate + 5-Phospho-alpha-D-ribose 1-diphosphate -> Orotidine 5-phosphate + Diphosphate  (cytoplasm)
   Genes: 886872.3.625_13.peg

7. Orotidine-5-Phosphate Decarboxylase, EC 4.1.1.23
   H+ + Orotidine 5-phosphate -> CO2 + UMP  (cytoplasm)
   Genes: 886872.3.626_14.peg

8. thymidine kinase GTPThymidine, EC 2.7.1.21
   GTP + Thymidine -> dTMP + GDP + H+  (cytoplasm)

9. Uridine Kinase (ATP:Uridine), EC 2.7.1.213, 2.7.1.48
   ATP + Uridine -> ADP + H+ + UMP  (cytoplasm)
   Genes: g.28083.CDS.1121

10. cytidine kinase (dCTP:Cytidine), EC 2.7.1.48
   Cytidine + dCTP -> CMP + dCDP + H+  (cytoplasm)
   Genes: g.28083.CDS.1121

11. cytidine kinase (dUTP:Cytidine), EC 2.7.1.48
   Cytidine + dUTP -> CMP + dUDP + H+  (cytoplasm)
   Genes: g.28083.CDS.1121

12. cytidine kinase (dATP:Cytidine), EC 2.7.1.48
   Cytidine + dATP -> CMP + dADP + H+  (cytoplasm)
   Genes: g.28083.CDS.1121

13. cytidine kinase (dGTP:Cytidine), EC 2.7.1.48
   Cytidine + dGTP -> CMP + dGDP + H+  (cytoplasm)
   Genes: g.28083.CDS.1121

14. cytidine kinase (dTTP:Cytidine), EC 2.7.1.48
   Cytidine + dTTP -> CMP + dTDP + H+  (cytoplasm)
   Genes: g.28083.CDS.1121

15. uridine kinase (GTP:Uridine), EC 2.7.1.48
   GTP + Uridine -> GDP + H+ + UMP  (cytoplasm)
   Genes: g.28083.CDS.1121

16. uridine kinase (ITP:Uridine), EC 2.7.1.48
   ITP(3-) + Uridine -> H+ + IDP(3-) + UMP  (cytoplasm)
   Genes: g.28083.CDS.1121

17. uridine kinase (UTP:Uridine), EC 2.7.1.48
   Uridine + UTP -> H+ + UDP + UMP  (cytoplasm)
   Genes: g.28083.CDS.1121

18. uridine kinase (dCTP:Uridine), EC 2.7.1.48
   dCTP + Uridine -> dCDP + H+ + UMP  (cytoplasm)
   Genes: g.28083.CDS.1121

19. uridine kinase (dUTP:Uridine), EC 2.7.1.48
   dUTP + Uridine -> dUDP + H+ + UMP  (cytoplasm)
   Genes: g.28083.CDS.1121

20. uridine kinase (dATP:Uridine), EC 2.7.1.48
   dATP + Uridine -> dADP + H+ + UMP  (cytoplasm)
   Genes: g.28083.CDS.1121

21. uridine kinase (dGTP:Uridine), EC 2.7.1.48
   dGTP + Uridine -> dGDP + H+ + UMP  (cytoplasm)
   Genes: g.28083.CDS.1121

22. uridine kinase (dTTP:Uridine), EC 2.7.1.48
   dTTP + Uridine -> dTDP + H+ + UMP  (cytoplasm)
   Genes: g.28083.CDS.1121

23. yUMP synthetase, EC 4.2.1.70
   alpha-D-Ribose 5-phosphate + uracil <-> H2O + Pseudouridine 5-phosphate  (cytoplasm)
   Genes: (g.28083.CDS.424 and g.28083.CDS.60) or unknown genes and g.28083.CDS.376 and g.28083.CDS.103 and unknown genes

Subsystem: Pyrimidine synthesis